A KEGG organism pathway
Organism: Gordonia alkanivorans (Prokaryotes > Bacteria > Actinomycetota > Gordonia)
Genes are placed on KEGG's reference pathway by orthology. The organism may not use every step.

Reactions:
* 5-Oxopentanoate <=> Glutarate. 5-Oxopentanoate + NAD+ + H2O <=> Glutarate + NADH + H+ (R02401, EC 1.2.1.20). Catalysed by succinate-semialdehyde dehydrogenase / glutarate-semialdehyde dehydrogenase: C5O27_07695, C5O27_16510, C5O27_00085, C5O27_04000.
* Glutaryl-CoA => Crotonoyl-CoA. Glutaryl-CoA + Electron-transferring flavoprotein <=> Crotonoyl-CoA + Reduced electron-transferring flavoprotein + CO2 (R02488, EC 1.3.8.6). Catalysed by glutaryl-CoA dehydrogenase: C5O27_07170.
* Crotonoyl-CoA => (S)-3-Hydroxybutanoyl-CoA. (S)-3-Hydroxybutanoyl-CoA <=> Crotonoyl-CoA + H2O (R03026, EC 4.2.1.17). Catalysed by enoyl-CoA hydratase: C5O27_07320, C5O27_00920, C5O27_11145; 3-hydroxyacyl-CoA dehydrogenase / enoyl-CoA hydratase / 3-hydroxybutyryl-CoA epimerase: C5O27_06100.
* (S)-3-Hydroxybutanoyl-CoA <=> Acetoacetyl-CoA. (S)-3-Hydroxybutanoyl-CoA + NAD+ <=> Acetoacetyl-CoA + NADH + H+ (R01975, EC 1.1.1.35). Catalysed by 3-hydroxyacyl-CoA dehydrogenase / enoyl-CoA hydratase / 3-hydroxybutyryl-CoA epimerase: C5O27_06100.
* Acetoacetyl-CoA => Acetyl-CoA. 2 Acetyl-CoA <=> CoA + Acetoacetyl-CoA (R00238, EC 2.3.1.16, 2.3.1.9). Catalysed by acetyl-CoA C-acetyltransferase: C5O27_10805, C5O27_20245, C5O27_08055, C5O27_06095, C5O27_18245, C5O27_08165, C5O27_08195, C5O27_07125, C5O27_01845, C5O27_06375, C5O27_07330, C5O27_19755.
* Enzyme N6-(dihydrolipoyl)lysine => Enzyme N6-(lipoyl)lysine. Enzyme N6-(dihydrolipoyl)lysine + NAD+ <=> Enzyme N6-(lipoyl)lysine + NADH + H+ (R07618, EC 1.8.1.4). Catalysed by dihydrolipoyl dehydrogenase: lpdA (C5O27_01575).
* 4-Trimethylammoniobutanal => 4-Trimethylammoniobutanoate. 4-Trimethylammoniobutanal + NAD+ + H2O <=> 4-Trimethylammoniobutanoate + NADH + H+ (R03283, EC 1.2.1.3). Catalysed by aldehyde dehydrogenase (NAD+): C5O27_08705, C5O27_19820, C5O27_01825, C5O27_01930, C5O27_07060, C5O27_00625, C5O27_07415.

Compounds on the reference map, across all species:
Acetyl-CoA; 2-Oxoglutarate; Glycine; Succinate; L-Lysine; Thiamin diphosphate; Butanoyl-CoA; Acetoacetate; 2-Oxoadipate; Acetoacetyl-CoA; L-Pipecolate; 5-Aminopentanoate; N6-(L-1,3-Dicarboxypropyl)-L-lysine; (S)-2,3,4,5-Tetrahydropyridine-2-carboxylate; Carnitine; Glutarate; Glutaryl-CoA; D-Lysine; Crotonoyl-CoA; L-2-Aminoadipate; 5-Aminopentanamide; (R)-2-Hydroxyglutarate; (3S)-3,6-Diaminohexanoate; (S)-3-Hydroxybutanoyl-CoA; 4-Trimethylammoniobutanal; 4-Trimethylammoniobutanoate; (3S,5S)-3,5-Diaminohexanoate; Procollagen 5-hydroxy-L-lysine; (3S)-3-Hydroxy-N6,N6,N6-trimethyl-L-lysine; Cadaverine; Protein lysine; N6-Acetyl-L-lysine; 5-Acetamidopentanoate; (S)-2-Hydroxyglutarate; 6-Amino-2-oxohexanoate; 5-Oxopentanoate; 5-Phosphooxy-L-lysine; (S)-5-Amino-3-oxohexanoic acid; N6,N6,N6-Trimethyl-L-lysine; D-Lysopine; L-2-Aminoadipate 6-semialdehyde; Delta1-Piperideine-2-carboxylate; 5-(D-Galactosyloxy)-L-lysine-procollagen; (2R,5S)-2,5-Diaminohexanoate; L-3-Aminobutyryl-CoA; Protein N6-methyl-L-lysine; Protein N6,N6-dimethyl-L-lysine; Protein N6,N6,N6-trimethyl-L-lysine; 6-Acetamido-2-oxohexanoate; 2-Amino-5-oxohexanoate; [Dihydrolipoyllysine-residue succinyltransferase] S-glutaryldihydrolipoyllysine; 5-Aminopentanal; Enzyme N6-(lipoyl)lysine; Enzyme N6-(dihydrolipoyl)lysine; L-Hydroxylysine; 4-Carboxy-1-hydroxybutyryl-ThPP

Name of this pathway: Lysine degradation - Gordonia alkanivorans
KEGG pathway gav00310
Class: Metabolism > Amino acid metabolism

Related pathways:
* Citrate cycle (TCA cycle); Lysine biosynthesis; Penicillin and cephalosporin biosynthesis; Biotin metabolism
